UMP biosynthesis via salvage pathway in Paenibacillus riograndensis

Class: Pyrimidine metabolism. Proteins placed by automatic annotation (unreviewed entries).

Sub-pathway: UMP from uracil
Step 1 of 1: uracil phosphoribosyltransferase (EC 2.4.2.9). Genes: upp (AMQ84_22105, A0A132TQX9)
  UMP + diphosphate = 5-phospho-alpha-D-ribose 1-diphosphate + uracil [RHEA:13017]

Sub-pathway: UMP from uridine
Step 1 of 1: uridine/cytidine kinase (EC 2.7.1.48). Genes: udk (AMQ84_21110, A0A132TRT5)
  uridine + ATP = UMP + ADP + H(+) [RHEA:16825]
  cytidine + ATP = CMP + ADP + H(+) [RHEA:24674]
